Organism: Pseudoalteromonas espejiana. Proteins placed by automatic annotation (unreviewed entries).

Sub-pathway: malonyl-CoA from acetyl-CoA
Step 1 of 1: biotin carboxylase (EC 6.3.4.14). Genes: PES01_29900 (A0A510XYL9)
  N(6)-biotinyl-L-lysyl-[protein] + hydrogencarbonate + ATP = N(6)-carboxybiotinyl-L-lysyl-[protein] + ADP + phosphate + H(+) [RHEA:13501]
Step 1 of 1: acetyl-CoA carboxytransferase (EC 2.1.3.15). Genes: accA (PES01_22150, A0A510XWF5), accD1 (PES01_36490, A0A510Y0I9)
  N(6)-carboxybiotinyl-L-lysyl-[protein] + acetyl-CoA = N(6)-biotinyl-L-lysyl-[protein] + malonyl-CoA [RHEA:54728]

Pathway: malonyl-CoA biosynthesis (lipid metabolism) in Pseudoalteromonas espejiana.
